Organism: Chlamydomonas reinhardtii
Source: MapMan bin assignment (PLAZA 5.0)

Genes assigned to this bin (4):
CHLRE_08g358400v5, CHLRE_10g419700v5, CHLRE_12g523100v5, CHLRE_12g546350v5

MapMan bin: Solute transport > carrier-mediated transport > DMT superfamily > solute transporter (NIPA)
Identifier: 24.2.1.4
Parent bin: Solute transport > carrier-mediated transport > DMT superfamily
